IMP biosynthesis via de novo pathway in Diaporthe ampelina

Class: Purine metabolism. Proteins placed by automatic annotation (unreviewed entries).

Sub-pathway: 5-amino-1-(5-phospho-D-ribosyl)imidazole from N(2)-formyl-N(1)-(5-phospho-D-ribosyl)glycinamide
Step 1 of 2: phosphoribosylformylglycinamidine synthase (EC 6.3.5.3). Genes: UCDDA912_g02539 (A0A0G2FU85)
  N(2)-formyl-N(1)-(5-phospho-beta-D-ribosyl)glycinamide + L-glutamine + ATP + H2O = 2-formamido-N(1)-(5-O-phospho-beta-D-ribosyl)acetamidine + L-glutamate + ADP + phosphate + H(+) [RHEA:17129]
Step 2 of 2: phosphoribosylformylglycinamidine cyclo-ligase (EC 6.3.3.1); phosphoribosylamine--glycine ligase (EC 6.3.4.13). Genes: UCDDA912_g06242 (A0A0G2HFJ2)
  2-formamido-N(1)-(5-O-phospho-beta-D-ribosyl)acetamidine + ATP = 5-amino-1-(5-phospho-beta-D-ribosyl)imidazole + ADP + phosphate + H(+) [RHEA:23032]
  5-phospho-beta-D-ribosylamine + glycine + ATP = N(1)-(5-phospho-beta-D-ribosyl)glycinamide + ADP + phosphate + H(+) [RHEA:17453]

Sub-pathway: 5-amino-1-(5-phospho-D-ribosyl)imidazole-4-carboxylate from 5-amino-1-(5-phospho-D-ribosyl)imidazole (carboxylase route)
Step 1 of 1: phosphoribosylaminoimidazole carboxylase (EC 4.1.1.21). Genes: UCDDA912_g01669 (A0A0G2FWI2)
  5-amino-1-(5-phospho-D-ribosyl)imidazole-4-carboxylate + H(+) = 5-amino-1-(5-phospho-beta-D-ribosyl)imidazole + CO2 [RHEA:10792]

Sub-pathway: 5-amino-1-(5-phospho-D-ribosyl)imidazole-4-carboxamide from 5-amino-1-(5-phospho-D-ribosyl)imidazole-4-carboxylate
Step 2 of 2: adenylosuccinate lyase (EC 4.3.2.2). Genes: UCDDA912_g09219 (A0A0G2H6P8)
  N(6)-(1,2-dicarboxyethyl)-AMP = fumarate + AMP [RHEA:16853]
  (2S)-2-[5-amino-1-(5-phospho-beta-D-ribosyl)imidazole-4-carboxamido]succinate = 5-amino-1-(5-phospho-beta-D-ribosyl)imidazole-4-carboxamide + fumarate [RHEA:23920]

Sub-pathway: IMP from 5-formamido-1-(5-phospho-D-ribosyl)imidazole-4-carboxamide
Step 1 of 1: IMP cyclohydrolase (EC 3.5.4.10); phosphoribosylaminoimidazolecarboxamide formyltransferase (EC 2.1.2.3). Genes: UCDDA912_g00076 (A0A0G2HZ66)
  IMP + H2O = 5-formamido-1-(5-phospho-D-ribosyl)imidazole-4-carboxamide [RHEA:18445]
  (6R)-10-formyltetrahydrofolate + 5-amino-1-(5-phospho-beta-D-ribosyl)imidazole-4-carboxamide = 5-formamido-1-(5-phospho-D-ribosyl)imidazole-4-carboxamide + (6S)-5,6,7,8-tetrahydrofolate [RHEA:22192]

Not placed at a step:
Other members. Genes: UCDDA912_g02359 (A0A0G2FUK3)
